S-adenosylmethioninamine biosynthesis in Dinoponera quadriceps

Class: Amine and polyamine biosynthesis. Proteins placed by automatic annotation (unreviewed entries).

Sub-pathway: S-adenosylmethioninamine from S-adenosyl-L-methionine
Step 1 of 1: adenosylmethionine decarboxylase (EC 4.1.1.50). Genes: LOC106742827 (A0A6P3WZW1)
  S-adenosyl-L-methionine + H(+) = S-adenosyl 3-(methylsulfanyl)propylamine + CO2 [RHEA:15981]
